EMBL GEMs Clostridium grantii DSM 8605: Lysine biosynthesis
Organism: Clostridium grantii DSM 8605
3 reactions and 3 genes.
The model file names no subsystems; reactions are grouped by the subsystem or pathway that their identifiers have in BiGG, VMH, KEGG or MetaCyc, so a group may be only a fragment of its pathway.

- Acetyl-CoA + H2O + 2,3,4,5-Tetrahydrodipicolinate => CoA + N-Acetyl-L-2-amino-6-oxopimelate in the cytosol. L-2,3,4,5-tetrahydrodipicolinate N2-acetyltransferase (EC 2.3.1.89), encoded by WP_073337338.1.
- L-Glutamate + N-Acetyl-L-2-amino-6-oxopimelate <=> 2-Oxoglutarate + N6-Acetyl-LL-2,6-diaminoheptanedioate in the cytosol. E N-acetyl-L,L-diaminopimelate aminotransferase (EC 2.6.1.-), encoded by WP_073340666.1.
- H2O + N6-Acetyl-LL-2,6-diaminoheptanedioate <=> LL-2,6-Diaminoheptanedioate + Acetate in the cytosol. N-acetyl-L,L-diaminopimelate deacetylase (EC 3.5.1.47), encoded by WP_084133543.1.

Genes: WP_073340666.1, WP_084133543.1, WP_073337338.1